EMBL GEMs Fibrobacter intestinalis ATCC 43854: Inorganic Ion Transport and Metabolism
Organism: Fibrobacter intestinalis ATCC 43854
14 reactions and 8 genes.
The model file names no subsystems; reactions are grouped by the subsystem or pathway that their identifiers have in BiGG, VMH, KEGG or MetaCyc, so a group may be only a fragment of its pathway.

- Calcium [cytosol] + Sodium [periplasm] <-> Sodium [cytosol] + Calcium [periplasm]. Calcium / sodium antiporter (1:1), encoded by WP_078776912.1.
- Cadmium [periplasm] -> Cadmium [cytosol]. Cadmium (+2) transport in via permease (no H+), encoded by WP_078775610.1.
- H+ [cytosol] + 2 Chloride [periplasm] -> 2 Chloride [cytosol] + H+ [periplasm]. Chloride transport out via proton antiport (2:1) (periplasm), encoded by WP_078775255.1.
- Co2+ [periplasm] -> Co2+ [cytosol]. Cobalt transport in via permease (no H+), encoded by WP_078775610.1.
- Cu2+ [periplasm] -> Cu2+ [cytosol]. Copper transport in via permease (no H+), encoded by WP_078775610.1.
- ATP [cytosol] + H2O [cytosol] + Fe2+ [periplasm] -> ADP [cytosol] + Fe2+ [cytosol] + H+ [cytosol] + Phosphate [cytosol]. Iron (II) transport via ABC system (periplasm), encoded by WP_073306189.1.
- Fe2+ [periplasm] -> Fe2+ [cytosol]. Iron (+2) transport in via permease (no H+), encoded by WP_078775610.1.
- Potassium [cytosol] + H+ [periplasm] -> H+ [cytosol] + Potassium [periplasm]. Potassium transport out via proton antiport (periplasm), encoded by WP_073303100.1.
- Mn2+ [periplasm] -> Mn2+ [cytosol]. Manganese transport in via permease (no H+), encoded by WP_078775610.1.
- Sodium [cytosol] + H+ [periplasm] -> H+ [cytosol] + Sodium [periplasm]. Sodium transport out via proton antiport (cytoplasm to periplasm), encoded by WP_073303100.1.
- Ammonium [periplasm] <-> Ammonium [cytosol]. Ammonia reversible transport (periplasm), spontaneous (no gene).
- H+ [periplasm] + Sulfate [periplasm] -> H+ [cytosol] + Sulfate [cytosol]. Sulfate transport in via proton symport (periplasm to cytoplasm), no gene assigned.
- Zinc [periplasm] -> Zinc [cytosol]. Zinc transport in via permease (no H+), encoded by WP_078775610.1.
- ATP [cytosol] + H2O [cytosol] + Zinc [periplasm] -> ADP [cytosol] + H+ [cytosol] + Phosphate [cytosol] + Zinc [cytosol]. Zinc (Zn+2) transport via ABC system (periplasm) (EC 3.6.3.5), encoded by WP_073302170.1 and WP_078776286.1 and WP_078776879.1.

Genes: WP_078776912.1, WP_078775610.1, WP_078775255.1, WP_073306189.1, WP_073303100.1, WP_073302170.1, WP_078776286.1, WP_078776879.1